Organism: Arabidopsis thaliana
Source: MapMan bin assignment (MapMan store resource 532)

Genes assigned to this bin (1):
- AT2G36930 (zinc finger (C2H2 type) family protein)

MapMan bin: Protein biosynthesis > ribosome biogenesis > large ribosomal subunit (LSU) > LSU processome > pre-60S ribosomal subunit nuclear export > export factor (Bud20)
Identifier: 17.1.2.2.2.3
Parent bin: Protein biosynthesis > ribosome biogenesis > large ribosomal subunit (LSU) > LSU processome > pre-60S ribosomal subunit nuclear export
